XMP biosynthesis via salvage pathway in Desulfosporosinus hippei DSM 8344

Class: Purine metabolism. Proteins placed by automatic annotation (unreviewed entries).

Sub-pathway: XMP from xanthine
Step 1 of 1: xanthine phosphoribosyltransferase (EC 2.4.2.22). Genes: xpt (SAMN05443529_1292, A0A1G8IJK8)
  XMP + diphosphate = xanthine + 5-phospho-alpha-D-ribose 1-diphosphate [RHEA:10800]
